One subsystem of Gut microbiome atlas model msp_1891, a genome-scale metabolic model of unclassified Blautia (metagenomic species pangenome msp_1891): 6 reactions.
The model file names no subsystems; reactions are grouped by the subsystem or pathway that their identifiers have in BiGG, VMH, KEGG or MetaCyc, so a group may be only a fragment of its pathway.

1. Formate:NAD+ oxidoreductase, EC 1.2.1.2
   NAD + Formate → NADH + CO2  (cytosol)

2. glycolaldehyde:NAD+ oxidoreductase, EC 1.2.1.21
   H2O + NAD + Glycolaldehyde → NADH + 2 H+ + Glycolate  (cytosol)

3. (S)-2-Hydroxy-acid:oxygen 2-oxidoreductase, EC 1.1.3.15
   O2 + Glycolate → H2O2 + Glyoxalate  (cytosol)

4. 2-Phosphoglycolate phosphohydrolase, EC 3.1.3.18
   H2O + 2-Phosphoglycolate → Phosphate + H+ + Glycolate  (cytosol)

5. (R)-Glycerate:NAD+ oxidoreductase, EC 1.1.1.60
   NADH + H+ + Tartronate semialdehyde → NAD + Glycerate  (cytosol)

6. (R)-Glycerate:NADP+ oxidoreductase, EC 1.1.1.60
   NADPH + H+ + Tartronate semialdehyde → NADP + Glycerate  (cytosol)

Subsystem: Glyoxylate and dicarboxylate metabolism